Organism: Granulicella aggregans. Proteins placed by automatic annotation (unreviewed entries).

Sub-pathway: XMP from IMP
Step 1 of 1: IMP dehydrogenase (EC 1.1.1.205). Genes: guaB (HDF16_000502, A0A7W8E1H3)
  IMP + NAD(+) + H2O = XMP + NADH + H(+) [RHEA:11708]

Pathway: XMP biosynthesis via de novo pathway (purine metabolism) in Granulicella aggregans.
